A KEGG organism pathway
Organism: Ceratitis capitata (Mediterranean fruit fly) (Eukaryotes > Animals > Insects > Diptera)
The steps and any description are KEGG's general ones. This genome's genes are matched to them by orthology.
Only part of this genome's gene assignments is listed here.

[Reaction sequence 1]
(1) L-Leucine <=> 4-Methyl-2-oxopentanoate. L-Leucine + 2-Oxoglutarate <=> 4-Methyl-2-oxopentanoate + L-Glutamate (R01090, EC 2.6.1.42). Catalysed by branched-chain amino acid aminotransferase: 101456096.
(2) 4-Methyl-2-oxopentanoate + Enzyme N6-(lipoyl)lysine => [Dihydrolipoyllysine-residue (2-methylpropanoyl)transferase] S-(3-methylbutanoyl)dihydrolipoyllysine. 4-Methyl-2-oxopentanoate + Thiamin diphosphate <=> 3-Methyl-1-hydroxybutyl-ThPP + CO2 (R07601, EC 1.2.4.4). Catalysed by 2-oxoisovalerate dehydrogenase E1 component subunit alpha: BckdhA (101462428); 2-oxoisovalerate dehydrogenase E1 component subunit beta: BckdhB (101454325). Then: 3-Methyl-1-hydroxybutyl-ThPP + Enzyme N6-(lipoyl)lysine <=> [Dihydrolipoyllysine-residue (2-methylpropanoyl)transferase] S-(3-methylbutanoyl)dihydrolipoyllysine + Thiamin diphosphate (R07602, EC 1.2.4.4). Catalysed by 2-oxoisovalerate dehydrogenase E1 component subunit alpha: BckdhA; 2-oxoisovalerate dehydrogenase E1 component subunit beta: BckdhB.
(3) [Dihydrolipoyllysine-residue (2-methylpropanoyl)transferase] S-(3-methylbutanoyl)dihydrolipoyllysine => 3-Methylbutanoyl-CoA + Enzyme N6-(dihydrolipoyl)lysine. 3-Methylbutanoyl-CoA + Enzyme N6-(dihydrolipoyl)lysine <=> CoA + [Dihydrolipoyllysine-residue (2-methylpropanoyl)transferase] S-(3-methylbutanoyl)dihydrolipoyllysine (R04097, EC 2.3.1.168). Catalysed by 2-oxoisovalerate dehydrogenase E2 component (dihydrolipoyl transacylase): Dbct (101451580).
(4) Enzyme N6-(dihydrolipoyl)lysine => Enzyme N6-(lipoyl)lysine. Enzyme N6-(dihydrolipoyl)lysine + NAD+ <=> Enzyme N6-(lipoyl)lysine + NADH + H+ (R07618, EC 1.8.1.4). Catalysed by dihydrolipoyl dehydrogenase: 101450220.
(5) From the product of step 3: 3-Methylbutanoyl-CoA => 3-Methylcrotonyl-CoA. 3-Methylbutanoyl-CoA + FAD <=> 3-Methylcrotonyl-CoA + FADH2 (R04095, EC 1.3.8.4, 1.3.8.7). Catalysed by acyl-CoA dehydrogenase: Mcad (101455636); isovaleryl-CoA dehydrogenase: 101458154.
(6) 3-Methylcrotonyl-CoA => 3-Methylglutaconyl-CoA. ATP + 3-Methylcrotonyl-CoA + HCO3- <=> ADP + Orthophosphate + 3-Methylglutaconyl-CoA (R04138, EC 6.4.1.4). Catalysed by 3-methylcrotonyl-CoA carboxylase alpha subunit: Mccc1 (101457114); 3-methylcrotonyl-CoA carboxylase beta subunit: Mccc2 (101457524).
(7) 3-Methylglutaconyl-CoA <=> (S)-3-Hydroxy-3-methylglutaryl-CoA. (S)-3-Hydroxy-3-methylglutaryl-CoA <=> 3-Methylglutaconyl-CoA + H2O (R02085, EC 4.2.1.18). Catalysed by methylglutaconyl-CoA hydratase: 101454894.
(8) (S)-3-Hydroxy-3-methylglutaryl-CoA => Acetoacetate. (S)-3-Hydroxy-3-methylglutaryl-CoA <=> Acetyl-CoA + Acetoacetate (R01360, EC 4.1.3.4). Catalysed by hydroxymethylglutaryl-CoA lyase: 101457961.

[Further reactions]
* 3-Methyl-2-oxobutanoic acid + Thiamin diphosphate => 2-Methyl-1-hydroxypropyl-ThPP. 3-Methyl-2-oxobutanoic acid + Thiamin diphosphate <=> 2-Methyl-1-hydroxypropyl-ThPP + CO2 (R07599, EC 1.2.4.4). Catalysed by 2-oxoisovalerate dehydrogenase E1 component subunit alpha: BckdhA; 2-oxoisovalerate dehydrogenase E1 component subunit beta: BckdhB.
* 2-Methyl-1-hydroxypropyl-ThPP + Enzyme N6-(lipoyl)lysine <=> [Dihydrolipoyllysine-residue (2-methylpropanoyl)transferase] S-(2-methylpropanoyl)dihydrolipoyllysine + Thiamin diphosphate (R07600, EC 1.2.4.4). Catalysed by 2-oxoisovalerate dehydrogenase E1 component subunit alpha: BckdhA; 2-oxoisovalerate dehydrogenase E1 component subunit beta: BckdhB.
* (S)-3-Methyl-2-oxopentanoic acid + Thiamin diphosphate => 2-Methyl-1-hydroxybutyl-ThPP. (S)-3-Methyl-2-oxopentanoic acid + Thiamin diphosphate <=> 2-Methyl-1-hydroxybutyl-ThPP + CO2 (R07603, EC 1.2.4.4). Catalysed by 2-oxoisovalerate dehydrogenase E1 component subunit alpha: BckdhA; 2-oxoisovalerate dehydrogenase E1 component subunit beta: BckdhB.
* Enzyme N6-(lipoyl)lysine + 2-Methyl-1-hydroxybutyl-ThPP => [Dihydrolipoyllysine-residue (2-methylpropanoyl)transferase] S-(2-methylbutanoyl)dihydrolipoyllysine + Thiamin diphosphate. 2-Methyl-1-hydroxybutyl-ThPP + Enzyme N6-(lipoyl)lysine <=> [Dihydrolipoyllysine-residue (2-methylpropanoyl)transferase] S-(2-methylbutanoyl)dihydrolipoyllysine + Thiamin diphosphate (R07604, EC 1.2.4.4). Catalysed by 2-oxoisovalerate dehydrogenase E1 component subunit alpha: BckdhA; 2-oxoisovalerate dehydrogenase E1 component subunit beta: BckdhB.
* [Dihydrolipoyllysine-residue (2-methylpropanoyl)transferase] S-(2-methylbutanoyl)dihydrolipoyllysine => (S)-2-Methylbutanoyl-CoA + Enzyme N6-(dihydrolipoyl)lysine. (S)-2-Methylbutanoyl-CoA + Enzyme N6-(dihydrolipoyl)lysine <=> CoA + [Dihydrolipoyllysine-residue (2-methylpropanoyl)transferase] S-(2-methylbutanoyl)dihydrolipoyllysine (R03174, EC 2.3.1.168). Catalysed by 2-oxoisovalerate dehydrogenase E2 component (dihydrolipoyl transacylase): Dbct.
* (S)-2-Methylbutanoyl-CoA => 2-Methylbut-2-enoyl-CoA. (S)-2-Methylbutanoyl-CoA + Acceptor <=> 2-Methylbut-2-enoyl-CoA + Reduced acceptor (R03172, EC 1.3.8.1, 1.3.8.5, 1.3.8.7). Catalysed by butyryl-CoA dehydrogenase: Arc42 (101449215); acyl-CoA dehydrogenase: Mcad; short-chain 2-methylacyl-CoA dehydrogenase: 101448771.
* 2-Methylbut-2-enoyl-CoA => (2S,3S)-3-Hydroxy-2-methylbutanoyl-CoA. (2S,3S)-3-Hydroxy-2-methylbutanoyl-CoA <=> 2-Methylbut-2-enoyl-CoA + H2O (R04204, EC 4.2.1.17). Catalysed by enoyl-CoA hydratase: Echs1 (101461746); enoyl-CoA hydratase / long-chain 3-hydroxyacyl-CoA dehydrogenase: Mtpalpha (101457240).
* (2S,3S)-3-Hydroxy-2-methylbutanoyl-CoA <=> 2-Methylacetoacetyl-CoA. (2S,3S)-3-Hydroxy-2-methylbutanoyl-CoA + NAD+ <=> 2-Methylacetoacetyl-CoA + NADH + H+ (R04203, EC 1.1.1.178, 1.1.1.35). Catalysed by 3-hydroxyacyl-CoA dehydrogenase / 3-hydroxy-2-methylbutyryl-CoA dehydrogenase: scu (101454723).
* 2-Methylacetoacetyl-CoA => Propanoyl-CoA + Acetyl-CoA. Propanoyl-CoA + Acetyl-CoA <=> CoA + 2-Methylacetoacetyl-CoA (R00927, EC 2.3.1.16). Catalysed by acetyl-CoA acyltransferase 2: yip2 (101449329); acetyl-CoA acyltransferase: Mtpbeta (101457951).
* Acetyl-CoA <=> Acetoacetyl-CoA. 2 Acetyl-CoA <=> CoA + Acetoacetyl-CoA (R00238, EC 2.3.1.16, 2.3.1.9). Catalysed by acetyl-CoA C-acetyltransferase: Acat2 (101451324), 101454807, Acat1 (101456623); acetyl-CoA acyltransferase 2: yip2; acetyl-CoA acyltransferase: Mtpbeta.
* Acetyl-CoA + Acetoacetyl-CoA => (S)-3-Hydroxy-3-methylglutaryl-CoA. (S)-3-Hydroxy-3-methylglutaryl-CoA + CoA <=> Acetyl-CoA + H2O + Acetoacetyl-CoA (R01978, EC 2.3.3.10). Catalysed by hydroxymethylglutaryl-CoA synthase: 101452912.
* [Dihydrolipoyllysine-residue (2-methylpropanoyl)transferase] S-(2-methylpropanoyl)dihydrolipoyllysine => 2-Methylpropanoyl-CoA + Enzyme N6-(dihydrolipoyl)lysine. 2-Methylpropanoyl-CoA + Enzyme N6-(dihydrolipoyl)lysine <=> CoA + [Dihydrolipoyllysine-residue (2-methylpropanoyl)transferase] S-(2-methylpropanoyl)dihydrolipoyllysine (R02662, EC 2.3.1.168). Catalysed by 2-oxoisovalerate dehydrogenase E2 component (dihydrolipoyl transacylase): Dbct.
* 2-Methylpropanoyl-CoA => 2-Methylprop-2-enoyl-CoA. 2-Methylpropanoyl-CoA + Acceptor <=> 2-Methylprop-2-enoyl-CoA + Reduced acceptor (R02661, EC 1.3.8.1, 1.3.8.5, 1.3.8.7). Catalysed by butyryl-CoA dehydrogenase: Arc42; acyl-CoA dehydrogenase: Mcad; short-chain 2-methylacyl-CoA dehydrogenase: 101448771.
* 2-Methylprop-2-enoyl-CoA => (S)-3-Hydroxyisobutyryl-CoA. 2-Methylprop-2-enoyl-CoA + H2O <=> (S)-3-Hydroxyisobutyryl-CoA (R04224, EC 4.2.1.17). Catalysed by enoyl-CoA hydratase: Echs1; enoyl-CoA hydratase / long-chain 3-hydroxyacyl-CoA dehydrogenase: Mtpalpha.
* (S)-3-Hydroxyisobutyryl-CoA => (S)-3-Hydroxyisobutyrate. (S)-3-Hydroxyisobutyryl-CoA + H2O <=> CoA + (S)-3-Hydroxyisobutyrate (R05064, EC 3.1.2.4). Catalysed by 3-hydroxyisobutyryl-CoA hydrolase: Hibch (101454321).
* (S)-3-Hydroxyisobutyrate <=> (S)-Methylmalonate semialdehyde. (S)-3-Hydroxyisobutyrate + NAD+ <=> (S)-Methylmalonate semialdehyde + NADH + H+ (R05066, EC 1.1.1.31). Catalysed by 3-hydroxyisobutyrate/3-hydroxypropionate dehydrogenase: 101459752.
* (S)-Methylmalonate semialdehyde => Methylmalonate. (S)-Methylmalonate semialdehyde + NAD+ + H2O <=> Methylmalonate + NADH + H+ (R03869, EC 1.2.1.3). Catalysed by aldehyde dehydrogenase (NAD+): 101449808, 101450893, Aldh (101461302); aldehyde dehydrogenase family 7 member A1: Aldh7A1 (101451143).
* Methylmalonate => (R)-Methylmalonyl-CoA. Methylmalonate + CoA + ATP <=> (R)-Methylmalonyl-CoA + AMP + Diphosphate (R03383, EC 6.2.1.-). Catalysed by malonyl-CoA/methylmalonyl-CoA synthetase: Acsf3 (101457408).
* 3-Methylcrotonyl-CoA <=> 3-Hydroxyisovaleryl-CoA. 3-Hydroxyisovaleryl-CoA <=> 3-Methylcrotonyl-CoA + H2O (R04137, EC 4.2.1.17). Catalysed by enoyl-CoA hydratase: Echs1; enoyl-CoA hydratase / long-chain 3-hydroxyacyl-CoA dehydrogenase: Mtpalpha.
* Acetoacetate <=> Acetoacetyl-CoA. Succinyl-CoA + Acetoacetate <=> Succinate + Acetoacetyl-CoA (R00410, EC 2.8.3.5). Catalysed by 3-oxoacid CoA-transferase: SCOT (101454552).
* L-Valine <=> 3-Methyl-2-oxobutanoic acid. L-Valine + 2-Oxoglutarate <=> 3-Methyl-2-oxobutanoic acid + L-Glutamate (R01214, EC 2.6.1.42). Catalysed by branched-chain amino acid aminotransferase: 101456096.
* (R)-3-Amino-2-methylpropanoate <=> 2-Methyl-3-oxopropanoate. (R)-3-Amino-2-methylpropanoate + Pyruvate <=> 2-Methyl-3-oxopropanoate + L-Alanine (R02050, EC 2.6.1.40). Catalysed by alanine-glyoxylate transaminase / (R)-3-amino-2-methylpropionate-pyruvate transaminase: 101451194.
* 2-Methyl-3-oxopropanoate => Propanoyl-CoA. 2-Methyl-3-oxopropanoate + CoA + NAD+ <=> Propanoyl-CoA + CO2 + NADH + H+ (R00922, EC 1.2.1.27). Catalysed by malonate-semialdehyde dehydrogenase (acetylating) / methylmalonate-semialdehyde dehydrogenase: 101455693.
* L-Isoleucine <=> (S)-3-Methyl-2-oxopentanoic acid. L-Isoleucine + 2-Oxoglutarate <=> (S)-3-Methyl-2-oxopentanoic acid + L-Glutamate (R02199, EC 2.6.1.42). Catalysed by branched-chain amino acid aminotransferase: 101456096.
* L-3-Aminoisobutanoate <=> (S)-Methylmalonate semialdehyde. L-3-Aminoisobutanoate + 2-Oxoglutarate <=> (S)-Methylmalonate semialdehyde + L-Glutamate (R04188, EC 2.6.1.22). Catalysed by 4-aminobutyrate aminotransferase / (S)-3-amino-2-methylpropionate transaminase: Gabat (101450349).

Name of this pathway: Valine, leucine and isoleucine degradation - Ceratitis capitata (Mediterranean fruit fly)
KEGG pathway ccat00280
Class: Metabolism > Amino acid metabolism

[Modules complete in this genome]
* Leucine degradation, leucine => acetoacetate + acetyl-CoA (M00036)
